EMBL GEMs Brevundimonas aveniformis DSM 17977, a genome-scale metabolic model of Brevundimonas aveniformis DSM 17977: subsystems with one or two reactions
The model file names no subsystems; reactions are grouped by the subsystem or pathway that their identifiers have in BiGG, VMH, KEGG or MetaCyc, so a group may be only a fragment of its pathway.

Aromatic Compounds Degradation, B Ketoadipate pathway
- Succinyl-CoA + 3-Oxoadipate => 3-Oxoadipyl-CoA + Succinate in the cytosol. 3-oxoadipate CoA-transferase (EC 2.8.3.6), no gene assigned.

Benzoate degradation
- CoA + 3-Oxoadipyl-CoA => Acetyl-CoA + Succinyl-CoA in the cytosol. 3-oxoadipyl-CoA thiolase (EC 2.3.1.174), encoded by WP_029086725.1.

Carbohydrate Metabolism
- (S)-2-Acetolactate + H+ => CO2 + R Acetoin in the cytosol. Acetolactate decarboxylase (EC 4.1.1.5), no gene assigned.

Fatty Acid Degradation
- Crotonoyl-CoA + H+ + NADH => Butanoyl-CoA + NAD+ in the cytosol. Acyl-CoA dehydrogenase (butanoyl-CoA) (EC 1.3.99.2), encoded by WP_029087662.1.
- H+ + Trans-Hex-2-enoyl-CoA + NADH => Hexanoyl-CoA (n-C6:0CoA) + NAD+ in the cytosol. Acyl-CoA dehydrogenase (hexanoyl-CoA) (EC 1.3.1.44), encoded by WP_029087662.1.

Coenzymes and prosthetic groups
- 5-amino-1-(5-phospho-D-ribosyl)imidazole + H2O => 4-Amino-5-hydroxymethyl-2-methylpyrimidine + Glycolaldehyde + 0.5 O2 + Phosphate in the cytosol. 4 amino 5 hydroxymethyl 2 methylpyrimidine synthetase, encoded by WP_035304035.1.

Purine metabolism (De novo)
- 5-amino-1-(5-phospho-D-ribosyl)imidazole + ATP + CO2 + H2O => 5-amino-1-(5-phospho-D-ribosyl)imidazole-4-carboxylate + ADP + 2 H+ + Phosphate in the cytosol. Phosphoribosylaminoimidazole carboxylase  ATP dependent, encoded by WP_029086634.1 and WP_029086635.1.

IMP Biosynthesis
- 5-amino-1-(5-phospho-D-ribosyl)imidazole + CO2 <=> 5-amino-1-(5-phospho-D-ribosyl)imidazole-4-carboxylate + H+ in the cytosol. Phosphoribosylaminoimidazole carboxylase (EC 4.1.1.21), encoded by WP_029086634.1 and WP_029086635.1.

TCA cycle
- NAD+ + Dihydrolipoamide => H+ + NADH + Lipoamide in the cytosol. Pyruvate dehydrogenase (dihydrolipoamide dehydrogenase) reversible (EC 1.8.1.4), encoded by WP_029085976.1.
- 2-Oxoglutarate + H+ + Lipoamide <=> CO2 + S Succinyldihydrolipoamide in the cytosol. Oxoglutarate dehydrogenase (lipoamide) (EC 1.2.4.2), encoded by WP_029086446.1.

Amino Acid Metabolism
- L-Alanine + H2O + NAD+ => H+ + NADH + Ammonium + Pyruvate in the cytosol. L-alanine dehydrogenase (EC 1.4.1.1), encoded by WP_029086797.1.
- N2-Acetyl-L-ornithine + L-Glutamate <=> N-Acetyl-L-glutamate + Ornithine in the cytosol. Ornithine transacetylase (EC 2.3.1.35), encoded by WP_029086122.1 or WP_035303495.1.

Stickland Reaction
- 2-Oxoglutarate + D-Alanine <=> D-Glutamate + Pyruvate in the cytosol. D-alanine transaminase (EC 2.6.1.21), encoded by WP_029087454.1.

Glycerolipid metabolism
- D-Glyceraldehyde + H+ + NADPH => Glycerol + NADP+ in the cytosol. Alcohol dehydrogenase  glycerol  NADP (EC 1.1.1.72), encoded by WP_029087884.1.

1 2 Propanediol Catabolism
- H+ + NADH + Propanal <=> NAD+ + 1-Propanol in the cytosol. Alcohol dehydrogenase Propanal (EC 1.1.1.202), no gene assigned.
- CoA + NAD+ + Propanal <=> H+ + NADH + Propanoyl-CoA in the cytosol. Methylmalonate-semialdehyde dehydrogenase (propanol) (EC 1.2.1.87), encoded by WP_029086695.1.

Alternate Carbon and Nitrogen source, Amines and Polyamines Metabolism
- Betaine aldehyde + H2O + NADP+ => Glycine betaine + 2 H+ + NADPH in the cytosol. Betaine-aldehyde dehydrogenase (EC 1.2.1.8), no gene assigned.

Starch and sucrose metabolism
- ATP + H2O + Cellobiose => ADP + D-Glucose 6-phosphate + D-Glucose + H+ in the cytosol. Beta-glucoside kinase, no gene assigned.

Glycine, serine and threonine metabolism
- Hydrogen sulfide + L-Serine => L-Cysteine + H2O in the cytosol. L-cysteine (EC 4.2.1.22), encoded by WP_051257264.1.

Secondary transporters
- 2-Dehydro-3-deoxy-D-gluconate [extracellular space] + H+ [extracellular space] <=> 2-Dehydro-3-deoxy-D-gluconate [cytosol] + H+ [cytosol]. 2-dehydro-3-deoxy-D-gluconate transport via proton symport, reversible, no gene assigned.
- H+ [extracellular space] + D-Sorbitol [extracellular space] => H+ [cytosol] + D-Sorbitol [cytosol]. D sorbitol transport in via proton symport, encoded by WP_029087449.1.

Riboflavin metabolism
- GTP + 3 H2O => Formate + 2 H+ + Diphosphate + 2 5 Diamino 6 hydroxy 4 5 phosphoribosylamino pyrimidine in the cytosol. GTP cyclohydrolase II, encoded by WP_029085916.1 or WP_084169213.1.
- H+ + H2O + 2 5 Diamino 6 hydroxy 4 5 phosphoribosylamino pyrimidine => 5-Amino-6-(5'-phosphoribosylamino)uracil + Ammonium in the cytosol. Diaminohydroxyphosphoribosylaminopyrimidine deaminase, encoded by WP_029086039.1.

Energy Metabolism
- 2 Fe3+ [extracellular space] + Ubiquinol [cytosol] => 2 Fe2+ [extracellular space] + 2 H+ [extracellular space] + Ubiquinone [cytosol]. Quinon:iron(III) oxidoreductase, no gene assigned.
- 2 H2 + NADP+ + Ferredoxin (oxidized form 4:2) <=> 3 H+ + NADPH + Ferredoxin (reduced form 4:2) in the cytosol. Ferredoxin NADPH linked hydrogenase, no gene assigned.

Membrane Metabolism
- 5 L Glutamyl L alanine => L-Alanine + 5-Oxoproline in the cytosol. GGLUCT2, no gene assigned.

Terpenoid backbone biosynthesis
- Hydroxymethylglutaryl CoA => Acetoacetate + Acetyl-CoA in the cytosol. Hydroxymethylglutaryl-CoA lyase (EC 4.1.3.4), encoded by WP_029086514.1.

Pyrimidine metabolism
- Cytidine + ITP => CMP + H+ + IDP in the cytosol. ITP:cytidine 5'-phosphotransferase (EC 2.7.1.48), encoded by WP_029087106.1.
- ITP + Uridine => H+ + IDP + UMP in the cytosol. Uridine kinase (ITP:Uridine) (EC 2.7.1.48), encoded by WP_029087106.1.

Fructose and mannose metabolism
- GTP + H+ + D-Mannose 1-phosphate => GDP-D-mannose + Diphosphate in the cytosol. Mannose 1 phosphate guanylyltransferase (EC 2.7.7.13), encoded by WP_029086579.1 or WP_035303917.1.
- NAD+ + D-Sorbitol => D-Fructose + H+ + NADH in the cytosol. D sorbitol dehydrogenase  D fructose producing (EC 1.1.1.15), no gene assigned.

Polyprenyl Metabolism
- 2-C-methyl-D-erythritol 2,4-cyclodiphosphate + H+ => 1-hydroxy-2-methyl-2-(E)-butenyl 4-diphosphate + H2O in the cytosol. 2C-methyl-D-erythritol 2,4 cyclodiphosphate dehydratase, encoded by WP_029085945.1.

Inositol phosphate metabolism
- D-Glucose 6-phosphate => 1D-myo-Inositol 1-phosphate in the cytosol. Myo Inositol 1 phosphate synthase (EC 5.5.1.4), encoded by WP_029086168.1.

Inositol Metabolism
- CoA + Malonate semialdehyde + NAD+ => Acetyl-CoA + CO2 + NADH in the cytosol. Methylmalonate-semialdehyde dehydrogenase (malonic semialdehyde) (EC 1.2.1.27), encoded by WP_029086695.1.

Other
- H+ + Ammonia <=> Ammonium in the cytosol. Ammomnium proton dissociation, spontaneous (no gene).

Biomass and maintenance functions
- ATP + H2O => ADP + H+ + Phosphate in the cytosol. Nucleoside-triphosphatase (ATP) (EC 3.6.4.9), encoded by WP_029086098.1 or WP_029086555.1.
- ATP + H2O => ADP + H+ + Phosphate in the cytosol. ATP maintenance requirement (EC 3.6.1.15, 3.6.1.3, 3.6.1.5), spontaneous (no gene).

Glutathione metabolism
- ATP + 2 H2O + 5-Oxoproline => ADP + L-Glutamate + H+ + Phosphate in the cytosol. 5-Oxoproline amidohydrolase (ATP-hydrolysing) (ir) (EC 3.5.2.9), encoded by WP_029085969.1.

Aromatic Acid Breakdown
- Phenylacetic acid [extracellular space] <=> Phenylacetic acid [periplasm]. Phenylacetic acid transport via outer membrane porin, encoded by WP_029086882.1.

Propanoate metabolism
- ATP + Bicarbonate + Propanoyl-CoA => ADP + H+ + (S)-Methylmalonyl-CoA + Phosphate in the cytosol. Propionyl-CoA carboxylase (EC 6.4.1.3), encoded by WP_029087783.1.

Respiration
- ATP + Diphosphate => ADP + Inorganic triphosphate in the cytosol. Polyphosphate kinase, encoded by WP_029086057.1 or WP_029087174.1.
- ATP + Phosphate => ADP + Diphosphate in the cytosol. Polyphosphate kinase, encoded by WP_029086057.1.

Putative Transporters
- H+ [extracellular space] + Phenylpropanoate [extracellular space] <=> H+ [cytosol] + Phenylpropanoate [cytosol]. 3-phenylpropionate transport via proton symport, reversible, encoded by WP_029087647.1.

Alternate Carbon source
- H2O + Raffinose => D-Fructose + Melibiose in the periplasm. Raffinose hydrolase (EC 3.2.1.26), no gene assigned.

Pentose and glucuronate interconversions
- H+ [extracellular space] + Ribitol [extracellular space] => H+ [cytosol] + Ribitol [cytosol]. Ribitol transport in via proton symporter, no gene assigned.
- NAD+ + Ribitol <=> H+ + NADH + D-Ribulose in the cytosol. Ribitol dehydrogenase (EC 1.1.1.56), encoded by WP_029087211.1.

Alanine, aspartate and glutamate metabolism
- Pyruvate + L-Serine <=> L-Alanine + Hydroxypyruvate in the cytosol. Serine-pyruvate aminotransferase (EC 2.6.1.51), no gene assigned.

Oxidoreduction of electron transfer metabolites
- H+ + NADPH + Succinyl-CoA <=> CoA + NADP+ + Succinic semialdehyde in the cytosol. Succinyl-coA reductase (NADPH) (EC 1.2.1.76), no gene assigned.

Lipopolysaccharide biosynthesis
- DTDP-L-rhamnose + NADP+ <=> DTDP-4-dehydro-6-deoxy-L-mannose + H+ + NADPH in the cytosol. DTDP-4-dehydrorhamnose reductase (EC 1.1.1.133), no gene assigned.

Cofactor and Prosthetic Group Metabolism
- Hydrogen peroxide + Reduced thioredoxin => 2 H2O + Oxidized thioredoxin in the cytosol. Hydrogen peroxide reductase (thioredoxin) (EC 1.11.1.16), encoded by (WP_029086604.1 and WP_029087065.1) or (WP_029086704.1 and WP_029087065.1).

Sulfur metabolism
- 2 Reduced glutathione + Thiosulfate <=> Oxidized glutathione + Hydrogen sulfide + Sulfite in the cytosol. Thiosulfate Reductase (EC 2.8.1.3), no gene assigned.

Aminosugar metabolism
- H2O + UDP-N-acetyl-D-glucosamine => N-Acetyl-D-mannosamine + H+ + UDP in the cytosol. UDP-N-acetyl-D-glucosamine 2-epimerase (Hydrolysis) (EC 5.1.3.7), encoded by WP_084169159.1.

Xylan Metabolism
- H2O + Xylan (12 backbone units, 3 glcur side chain) => Xylan (4 backbone units, 1 glcur side chain) + Xylan (8 backbone units, 2 glcur side chain) in the extracellular space. Xylanase (endo-acting) (extracellular), encoded by WP_029087039.1.
- H2O + Xylan (8 backbone units, 2 glcur side chain) => 2 Xylan (4 backbone units, 1 glcur side chain) in the extracellular space. Xylanase (endo-acting) (extracellular), encoded by WP_029087039.1.